# Thiamine metabolism - Pyrococcus furiosus DSM 3638
KEGG pathway pfu00730
Organism: Pyrococcus furiosus DSM 3638 (Prokaryotes > Archaea > Methanobacteriota > Pyrococcus)
Genes are placed on KEGG's reference pathway by orthology. The organism may not use every step.
Class: Metabolism > Metabolism of cofactors and vitamins

Thiamine biosynthesis, archaea, AIR (+ NAD+) => TMP/TPP (module M00896, complete in this genome):
1. Glycine + NAD+ => ADP-5-ethyl-4-methylthiazole-2-carboxylate. NAD+ + Glycine + Hydrogen sulfide <=> Nicotinamide + ADP-5-ethyl-4-methylthiazole-2-carboxylate + 3 H2O (R12026, EC 2.4.2.59). Catalysed by sulfide-dependent adenosine diphosphate thiazole synthase: PF1530.
2. ADP-5-ethyl-4-methylthiazole-2-carboxylate => 2-(2-Carboxy-4-methylthiazol-5-yl)ethyl phosphate. Reaction R10711. No gene is listed for this step.
3. New starting compound: Aminoimidazole ribotide => 4-Amino-2-methyl-5-(phosphooxymethyl)pyrimidine. Aminoimidazole ribotide + S-Adenosyl-L-methionine <=> 4-Amino-2-methyl-5-(phosphooxymethyl)pyrimidine + 5'-Deoxyadenosine + L-Methionine + Formate + CO (R03472, EC 4.1.99.17). Catalysed by phosphomethylpyrimidine synthase: PF1531.
4. 4-Amino-2-methyl-5-(phosphooxymethyl)pyrimidine => 4-Amino-5-hydroxymethyl-2-methylpyrimidine diphosphate. ATP + 4-Amino-2-methyl-5-(phosphooxymethyl)pyrimidine <=> ADP + 4-Amino-5-hydroxymethyl-2-methylpyrimidine diphosphate (R04509, EC 2.7.4.7). Catalysed by hydroxymethylpyrimidine kinase / phosphomethylpyrimidine kinase / thiamine-phosphate diphosphorylase: PF1333.
5. 4-Amino-5-hydroxymethyl-2-methylpyrimidine diphosphate + 2-(2-Carboxy-4-methylthiazol-5-yl)ethyl phosphate => Thiamin monophosphate. 4-Amino-5-hydroxymethyl-2-methylpyrimidine diphosphate + 2-(2-Carboxy-4-methylthiazol-5-yl)ethyl phosphate <=> Thiamin monophosphate + Diphosphate + CO2 (R10712, EC 2.5.1.3). Catalysed by thiamine-phosphate pyrophosphorylase: PF1334; hydroxymethylpyrimidine kinase / phosphomethylpyrimidine kinase / thiamine-phosphate diphosphorylase: PF1333.
6. Thiamin monophosphate => Thiamin diphosphate. ATP + Thiamin monophosphate <=> ADP + Thiamin diphosphate (R00617, EC 2.7.4.16). Catalysed by thiamine-monophosphate kinase: PF1877.

Thiamine salvage pathway, HMP/HET => TMP (module M00899, complete in this genome):
1. 5-(2-Hydroxyethyl)-4-methylthiazole => 4-Methyl-5-(2-phosphooxyethyl)thiazole. ATP + 5-(2-Hydroxyethyl)-4-methylthiazole <=> ADP + 4-Methyl-5-(2-phosphooxyethyl)thiazole (R04448, EC 2.7.1.50). Catalysed by hydroxyethylthiazole kinase: PF1335.
2. New starting compound: 4-Amino-5-hydroxymethyl-2-methylpyrimidine => 4-Amino-2-methyl-5-(phosphooxymethyl)pyrimidine. ATP + 4-Amino-5-hydroxymethyl-2-methylpyrimidine <=> ADP + 4-Amino-2-methyl-5-(phosphooxymethyl)pyrimidine (R03471, EC 2.7.1.49). Catalysed by hydroxymethylpyrimidine kinase / phosphomethylpyrimidine kinase / thiamine-phosphate diphosphorylase: PF1333.
3. 4-Amino-2-methyl-5-(phosphooxymethyl)pyrimidine => 4-Amino-5-hydroxymethyl-2-methylpyrimidine diphosphate. Reaction R04509 (PF1333), as in step 4 of module M00896.
4. 4-Amino-5-hydroxymethyl-2-methylpyrimidine diphosphate + 4-Methyl-5-(2-phosphooxyethyl)thiazole => Thiamin monophosphate. 4-Amino-5-hydroxymethyl-2-methylpyrimidine diphosphate + 4-Methyl-5-(2-phosphooxyethyl)thiazole <=> Diphosphate + Thiamin monophosphate (R03223, EC 2.5.1.3). Catalysed by thiamine-phosphate pyrophosphorylase: PF1334; hydroxymethylpyrimidine kinase / phosphomethylpyrimidine kinase / thiamine-phosphate diphosphorylase: PF1333.

Further reactions:
Adenylyl-[sulfur-carrier protein] => Thiocarboxy-[sulfur-carrier protein]. [Enzyme]-S-sulfanylcysteine + Adenylyl-[sulfur-carrier protein] + Reduced acceptor <=> AMP + Thiocarboxy-[sulfur-carrier protein] + [Enzyme]-cysteine + Acceptor (R07461, EC 2.8.1.4). Catalysed by tRNA uracil 4-sulfurtransferase: PF1288, PF1487, PF1835.
Thiamin monophosphate => Thiamine. Thiamin monophosphate + H2O <=> Thiamine + Orthophosphate (R02135, EC 3.1.3.1). Catalysed by alkaline phosphatase: PF1004.
Thiamin diphosphate => Thiamin monophosphate. Thiamin diphosphate + H2O <=> Thiamin monophosphate + Orthophosphate (R00615, EC 3.6.1.15). Catalysed by nucleoside-triphosphatase: PF0501.
Thiamin diphosphate => Thiamin triphosphate. Thiamin diphosphate + ADP <=> Thiamin triphosphate + AMP (R11319, EC 2.7.4.3). Catalysed by adenylate kinase: PF1045, PF1800.
Thiamine => 4-Amino-5-hydroxymethyl-2-methylpyrimidine + 5-(2-Hydroxyethyl)-4-methylthiazole. Thiamine + H2O <=> 4-Amino-5-hydroxymethyl-2-methylpyrimidine + 5-(2-Hydroxyethyl)-4-methylthiazole + H+ (R02133, EC 3.5.99.2). Catalysed by thiaminase (transcriptional activator TenA): PF1338.
N-Formyl-4-amino-5-aminomethyl-2-methylpyrimidine => 4-Amino-5-aminomethyl-2-methylpyrimidine. N-Formyl-4-amino-5-aminomethyl-2-methylpyrimidine + H2O <=> 4-Amino-5-aminomethyl-2-methylpyrimidine + Formate (R11313, EC 3.5.1.-). Catalysed by formylaminopyrimidine deformylase / aminopyrimidine aminohydrolase: PF1337.
4-Amino-5-aminomethyl-2-methylpyrimidine => 4-Amino-5-hydroxymethyl-2-methylpyrimidine. 4-Amino-5-aminomethyl-2-methylpyrimidine + H2O <=> 4-Amino-5-hydroxymethyl-2-methylpyrimidine + Ammonia (R09993, EC 3.5.99.2, 3.5.99.-). Catalysed by thiaminase (transcriptional activator TenA): PF1338; formylaminopyrimidine deformylase / aminopyrimidine aminohydrolase: PF1337.

Modules complete in this genome:
Thiamine biosynthesis, archaea, AIR (+ NAD+) => TMP/TPP (M00896)
Thiamine salvage pathway, HMP/HET => TMP (M00899)
